Organism: Homo sapiens
Evidence: text mining, prediction, high-throughput screens or automatic expansion of pathway diagrams; not curated as such by hand

Text-mined or predicted regulation:
- Transcription factors without a cited paper, each regulates transcription of [this gene product]: CEBPA, CTCF, E2F4, FOXA1, HNF4A, PRDM14, TFAP2C [PAZAR, DoRothEA confidence D]; EGR1, SREBF1 [ENCODE-proximal]

Target: SLCO4C1
Identifier: Q6ZQN7
Protein name: Solute carrier organic anion transporter family member 4C1